One subsystem of AGORA2 uncultured Ruminococcus sp ERR1022403, a genome-scale metabolic model of uncultured Ruminococcus sp ERR1022403, version 2.01: 8 reactions and 11 genes.

- 5-amino-1-(5-phospho-D-ribosyl)imidazole + H2O + NAD+ => 4-Amino-2-methyl-5-phosphomethylpyrimidine + 2 Formate + 3 H+ + NADH in the cytosol. 4-amino-2-methyl-5-phosphomethylpyrimidine synthetase, encoded by uncultured_Ruminococcus_sp_ERR1022403.RAST.CDS.2585 or uncultured_Ruminococcus_sp_ERR1022403.RAST.CDS.2324. MetaNetX MNXR68362.
- 4-Amino-2-methyl-5-phosphomethylpyrimidine + ATP => 2-Methyl-4-amino-5-hydroxymethylpyrimidine diphosphate + ADP in the cytosol. phosphomethylpyrimidine kinase (EC 2.7.4.7), encoded by uncultured_Ruminococcus_sp_ERR1022403.RAST.CDS.2674 or uncultured_Ruminococcus_sp_ERR1022403.RAST.CDS.1699. MetaNetX MNXR69768.
- 2-Methyl-4-amino-5-hydroxymethylpyrimidine diphosphate + 4-Methyl-5-(2-phosphoethyl)-thiazole + H+ => Diphosphate + Thiamin monophosphate in the cytosol. thiamine-phosphate diphosphorylase (EC 2.5.1.3), encoded by uncultured_Ruminococcus_sp_ERR1022403.RAST.CDS.2672 or uncultured_Ruminococcus_sp_ERR1022403.RAST.CDS.5153. MetaNetX MNXR55960.
- ATP + Thiamin monophosphate => ADP + Thiamine diphosphate in the cytosol. thiamine-phosphate kinase (EC 2.7.4.16), encoded by uncultured_Ruminococcus_sp_ERR1022403.RAST.CDS.3839.
- 5-amino-1-(5-phospho-D-ribosyl)imidazole + S-Adenosyl-L-methionine => 4-Amino-2-methyl-5-phosphomethylpyrimidine + carbon monoxide + 5-Deoxyadenosine + Formate + 2 H+ + L-methionine in the cytosol. 4-amino-2-methyl-5-phosphomethylpyrimidine synthetase, encoded by uncultured_Ruminococcus_sp_ERR1022403.RAST.CDS.2324 or uncultured_Ruminococcus_sp_ERR1022403.RAST.CDS.2585.
- 4-Methyl-5-(2-hydroxyethyl)-thiazole + ATP => 4-Methyl-5-(2-phosphoethyl)-thiazole + ADP + H+ in the cytosol. hydroxyethylthiazole kinase (EC 2.7.1.50), encoded by uncultured_Ruminococcus_sp_ERR1022403.RAST.CDS.4628 or uncultured_Ruminococcus_sp_ERR1022403.RAST.CDS.2129 or uncultured_Ruminococcus_sp_ERR1022403.RAST.CDS.2671. MetaNetX MNXR2946.
- 4-Amino-5-hydroxymethyl-2-methylpyrimidine + ATP => 4-Amino-2-methyl-5-phosphomethylpyrimidine + ADP + H+ in the cytosol. hydroxymethylpyrimidine kinase (ATP) (EC 2.7.1.49), encoded by uncultured_Ruminococcus_sp_ERR1022403.RAST.CDS.1699 or uncultured_Ruminococcus_sp_ERR1022403.RAST.CDS.2674. MetaNetX MNXR2985.
- ATP + Thiamin => AMP + H+ + Thiamine diphosphate in the cytosol. Thiamin Pyrophosphokinase (Ec 2.7.6.2), encoded by uncultured_Ruminococcus_sp_ERR1022403.RAST.CDS.4932. KEGG R00619; MetaNetX MNXR104886.

Subsystem: Thiamine metabolism